A KEGG organism pathway
Organism: Kushneria phosphatilytica (Prokaryotes > Bacteria > other Gammaproteobacteria > Kushneria)
Derived from the reference map by orthology, which does not show that the pathway is active here.

## Reaction sequence 1
1) L-Glutamate => gamma-L-Glutamyl-L-cysteine. ATP + L-Glutamate + L-Cysteine <=> ADP + Orthophosphate + gamma-L-Glutamyl-L-cysteine (R00894, EC 6.3.2.2). Catalysed by glutamate---cysteine ligase: FY550_11825.
2) gamma-L-Glutamyl-L-cysteine => Glutathione. ATP + gamma-L-Glutamyl-L-cysteine + Glycine <=> ADP + Orthophosphate + Glutathione (R00497, EC 6.3.2.3). Catalysed by glutathione synthase: gshB (FY550_00275).

## Further reactions
  5-Oxoproline => L-Glutamate. ATP + 5-Oxoproline + 2 H2O <=> ADP + Orthophosphate + L-Glutamate (R00251, EC 3.5.2.9). Catalysed by 5-oxoprolinase (ATP-hydrolysing) subunit A: FY550_15870.
  NADPH + Glutathione disulfide => NADP+ + Glutathione. 2 Glutathione + NADP+ <=> Glutathione disulfide + NADPH + H+ (R00115, EC 1.8.1.7). Catalysed by glutathione reductase (NADPH): gorA (FY550_08190).
  Glutathione => Glutathione disulfide. Hydrogen peroxide + 2 Glutathione <=> Glutathione disulfide + 2 H2O (R00274, EC 1.11.1.9). Catalysed by glutathione peroxidase: FY550_03595.
  Glutathione => Cys-Gly + L-Glutamate. Glutathione + H2O <=> Cys-Gly + L-Glutamate (R00494, EC 3.4.19.13). Catalysed by gamma-glutamyltranspeptidase / glutathione hydrolase: FY550_02500, FY550_04225, ggt (FY550_10475).
  Cys-Gly => Glycine + L-Cysteine. Cys-Gly + H2O <=> L-Cysteine + Glycine (R00899, EC 3.4.11.1, 3.4.11.2, 3.4.13.-). Catalysed by leucyl aminopeptidase: FY550_03160; aminopeptidase N: pepN (FY550_06220); dipeptidase D: FY550_01035.
  Glutathione + L-Amino acid => (5-L-Glutamyl)-L-amino acid + Cys-Gly. Glutathione + L-Amino acid <=> Cys-Gly + (5-L-Glutamyl)-L-amino acid (R01262, EC 2.3.2.2). Catalysed by gamma-glutamyltranspeptidase / glutathione hydrolase: FY550_02500, FY550_04225, ggt.
  RX + Glutathione => R-S-Glutathione. RX + Glutathione <=> Halide + R-S-Glutathione (R03522, EC 2.5.1.18). Catalysed by glutathione S-transferase: FY550_01205, FY550_04455, FY550_16360, FY550_16420.
  R-S-Glutathione => R-S-Cysteinylglycine + L-Glutamate. R-S-Glutathione + H2O <=> R-S-Cysteinylglycine + L-Glutamate (R03916, EC 2.3.2.2). Catalysed by gamma-glutamyltranspeptidase / glutathione hydrolase: FY550_02500, FY550_04225, ggt.
  R-S-Cysteinylglycine => S-Substituted L-cysteine + Glycine. R-S-Cysteinylglycine + H2O <=> S-Substituted L-cysteine + Glycine (R04951, EC 3.4.11.1, 3.4.11.2, 3.4.13.-). Catalysed by leucyl aminopeptidase: FY550_03160; aminopeptidase N: pepN; dipeptidase D: FY550_01035.
  Glutathione <=> Cys-Gly + 5-Oxoproline (R11861, EC 4.3.2.7). Catalysed by glutathione-specific gamma-glutamylcyclotransferase: FY550_12755, FY550_16160.
  Glutathione => Glutathione disulfide. 2 Glutathione + ROOH <=> Glutathione disulfide + H2O + ROH (R12578, EC 1.11.1.27). Catalysed by glutathione-dependent peroxiredoxin: FY550_06145.
  NADP+ => NADPH. Isocitrate + NADP+ <=> 2-Oxoglutarate + CO2 + NADPH + H+ (R00267, EC 1.1.1.42). Catalysed by isocitrate dehydrogenase: FY550_11045, FY550_15300.
  NADP+ => NADPH. 6-Phospho-D-gluconate + NADP+ <=> D-Ribulose 5-phosphate + CO2 + NADPH + H+ (R01528, EC 1.1.1.44). Catalysed by 6-phosphogluconate dehydrogenase: gndA (FY550_02515), gnd (FY550_10815).
  NADP+ => NADPH. beta-D-Glucose 6-phosphate + NADP+ <=> D-Glucono-1,5-lactone 6-phosphate + NADPH + H+ (R02736, EC 1.1.1.363, 1.1.1.49). Catalysed by glucose-6-phosphate 1-dehydrogenase: zwf (FY550_12450), FY550_12700.
  Putrescine => Spermidine. S-Adenosylmethioninamine + Putrescine <=> 5'-Methylthioadenosine + Spermidine (R01920, EC 2.5.1.16). Catalysed by spermidine synthase: speE (FY550_00375).
  Cadaverine => Aminopropylcadaverine. S-Adenosylmethioninamine + Cadaverine <=> 5'-Methylthioadenosine + Aminopropylcadaverine (R08359, EC 2.5.1.16). Catalysed by spermidine synthase: speE.

Name of this pathway: Glutathione metabolism - Kushneria phosphatilytica
KEGG pathway kuy00480
Class: Metabolism > Metabolism of other amino acids

## Modules complete in this genome
  Glutathione biosynthesis, glutamate => glutathione (M00118)
